Pyruvate fermentation to lactate in Amycolatopsis dendrobii

Class: Fermentation. Proteins placed by automatic annotation (unreviewed entries).

Sub-pathway: (S)-lactate from pyruvate
Step 1 of 1: L-lactate dehydrogenase (EC 1.1.1.27). Genes: H4281_00080 (A0A7W3VQW9)
  (S)-lactate + NAD(+) = pyruvate + NADH + H(+) [RHEA:23444]
